A KEGG organism pathway
Organism: Komagataeibacter saccharivorans (Prokaryotes > Bacteria > Alphaproteobacteria > Komagataeibacter)
Derived from the reference map by orthology, which does not show that the pathway is active here.

Reactions:
- Acetyl phosphate <=> Acetate. ATP + Acetate <=> ADP + Acetyl phosphate (R00315, EC 2.7.2.1). Catalysed by acetate kinase: ackA (CD178_01157).
- Taurine => 5-L-Glutamyl-taurine. (5-L-Glutamyl)-peptide + Taurine <=> Peptide + 5-L-Glutamyl-taurine (R01687, EC 2.3.2.2). Catalysed by gamma-glutamyltranspeptidase / glutathione hydrolase: ggt_1 (CD178_00610), ggt_2 (CD178_01778).

The pathway described above: Taurine and hypotaurine metabolism - Komagataeibacter saccharivorans
KEGG pathway ksc00430
Class: Metabolism > Metabolism of other amino acids
